One subsystem of EMBL GEMs Nitrospirillum amazonense CBAmc CBAmC, a genome-scale metabolic model of Nitrospirillum amazonense CBAmc CBAmC: 6 reactions and 6 genes.
The model file names no subsystems; reactions are grouped by the subsystem or pathway that their identifiers have in BiGG, VMH, KEGG or MetaCyc, so a group may be only a fragment of its pathway.

1. 3  nucleotidase  3  AMP, EC 3.1.3.6
   H2O + 3'-AMP => Adenosine + Phosphate  (cytosol)
   Genes: WP_088872703.1

2. 3  nucleotidase  3  UMP, EC 3.1.3.6
   H2O + 3'-UMP => Phosphate + Uridine  (cytosol)
   Genes: WP_088872703.1

3. 3  nucleotidase  3  cMP, EC 3.1.3.6
   H2O + 3'-cmp => Cytidine + Phosphate  (cytosol)
   Genes: WP_088872703.1

4. 3  nucleotidase  guanosine 3  phosphate, EC 3.1.3.6
   H2O + 3'-GMP => Guanosine + Phosphate  (cytosol)
   Genes: WP_088872703.1

5. Phosphoribosylformylglycinamidine synthase, EC 6.3.5.3
   ATP + N2-Formyl-N1-(5-phospho-D-ribosyl)glycinamide + L-Glutamine + H2O => ADP + 2-(Formamido)-N1-(5-phospho-D-ribosyl)acetamidine + L-Glutamate + 2 H+ + Phosphate  (cytosol)
   Genes: WP_040850428.1 and WP_088871366.1 and WP_088871367.1

6. Uricase, EC 1.7.3.3
   2 H2O + O2 + Urate => Allantoin + CO2 + Hydrogen peroxide  (cytosol)
   Genes: WP_088874204.1 or WP_088874205.1

Genes: WP_088872703.1, WP_040850428.1, WP_088871366.1, WP_088871367.1, WP_088874204.1, WP_088874205.1

Subsystem: Nucleotides and nucleic acids